Glycine cleavage in Chryseobacterium indologenes AA5

Genome GCF_002025665.1 (Bacteroidota); 5 of 5 orthologous groups present.

- GcvP1, Glycine cleavage system protein P (pyridoxal-binding), N-terminal domain (COG0403; EC 1.4.4.2): BUE84_RS13845 (WP_079242137.1, 952 aa)
- GcvP2, Glycine cleavage system protein P (pyridoxal-binding), C-terminal domain (COG1003; EC 1.4.4.2): BUE84_RS13845 (WP_079242137.1, 952 aa)
- GcvT, Glycine cleavage system protein T (aminomethyltransferase) (COG0404; EC 2.1.2.10): BUE84_RS07750 (WP_079241131.1, 358 aa)
- GcvH, Glycine cleavage system protein H (lipoate-binding) (COG0509): BUE84_RS02660 (WP_065401025.1, 125 aa)
- Lpd, Dihydrolipoyl dehydrogenase (COG1249; EC 1.8.1.4): BUE84_RS12670 (WP_047429636.1, 467 aa), BUE84_RS15100 (WP_047378183.1, 462 aa)
